One subsystem of KBase model GCF_000742835.1, a genome-scale metabolic model of Candidatus Odyssella acanthamoebae: 4 reactions.
The model file names no subsystems; reactions are grouped by the subsystem or pathway that their identifiers have in BiGG, VMH, KEGG or MetaCyc, so a group may be only a fragment of its pathway.

- H+ + 4-Imidazolone-5-propanoate => H2O + Urocanate in the cytosol. 4,5-Dihydro-4-oxo-5-imidazolepropanoate hydro-lyase (EC 4.2.1.49), no gene assigned.
- NH3 + Urocanate => L-Histidine in the cytosol. L-histidine ammonia-lyase (urocanate-forming) (EC 4.3.1.3), no gene assigned.
- CO2 + NH3 + L-Glutamate => H2O + 2 H+ + N-Carbamyl-L-glutamate in the cytosol. N-carbamyl-L-glutamate amidohydrolase (EC 3.5.1.87), no gene assigned.
- H+ + N-Carbamyl-L-glutamate => H2O + Hydantoin-propionate in the cytosol. rxn03329, no gene assigned.

Subsystem: Histidine metabolism